Protein lipoylation via exogenous pathway in Aspergillus tubingensis CBS 134.48

Class: Protein modification. Proteins placed by automatic annotation (unreviewed entries).

Other members. Genes: ASPTUDRAFT_62529 (A0A1L9NME8)
